N-acetylneuraminate degradation in Streptomyces thermolilacinus SPC6

Class: Amino-sugar metabolism. Proteins placed by automatic annotation (unreviewed entries).

Sub-pathway: D-fructose 6-phosphate from N-acetylneuraminate
Step 5 of 5: glucosamine-6-phosphate deaminase (EC 3.5.99.6). Genes: nagB (J116_008265, A0A1D3DQ64)
  alpha-D-glucosamine 6-phosphate + H2O = beta-D-fructose 6-phosphate + NH4(+) [RHEA:12172]
